A KEGG organism pathway
Organism: Escherichia fergusonii (Prokaryotes > Bacteria > Enterobacteria > Escherichia)
Genes are placed on KEGG's reference pathway by orthology. The organism may not use every step.

[Reactions]
4-Methylcatechol => 3-Methyl-cis,cis-hexadienedioate. 4-Methylcatechol + Oxygen <=> 3-Methyl-cis,cis-hexadienedioate (R05299, EC 1.13.11.1). Catalysed by catechol 1,2-dioxygenase: catA (EFER_1481).
3-Methyl-cis,cis-hexadienedioate => 4-Methylmuconolactone. 4-Methylmuconolactone <=> 3-Methyl-cis,cis-hexadienedioate (R05300, EC 5.5.1.1). Catalysed by muconate cycloisomerase: catB (EFER_1479).
3-Methyl-cis,cis-hexadienedioate <=> 3-Methylmuconolactone (R09229, EC 5.5.1.1). Catalysed by muconate cycloisomerase: catB.
3-Chloro-2-methyldienelactone => 3-Chloro-2-methylmaleylacetate. 3-Chloro-2-methyldienelactone + H2O <=> 3-Chloro-2-methylmaleylacetate (R09220, EC 3.1.1.45). Catalysed by carboxymethylenebutenolidase: EFER_2942, ysgA (EFER_3656).
2-Chloro-5-methyl-cis-dienelactone => 2-Chloro-5-methylmaleylacetate. 2-Chloro-5-methyl-cis-dienelactone + H2O <=> 2-Chloro-5-methylmaleylacetate (R09222, EC 3.1.1.45). Catalysed by carboxymethylenebutenolidase: EFER_2942, ysgA.

This pathway is Toluene degradation - Escherichia fergusonii.
KEGG pathway efe00623
Class: Metabolism > Xenobiotics biodegradation and metabolism
